# Phytohormone action > brassinosteroid > perception and signal transduction > protein kinase (BIN2)

Organism: Trifolium pratense
Source: MapMan bin assignment (PLAZA 5.0)

Genes assigned to this bin (2):
- TPR.G30038
- TPR.G19980

Identifier: 11.3.2.3
Parent bin: Phytohormone action > brassinosteroid > perception and signal transduction
